CMP-3-deoxy-D-manno-octulosonate biosynthesis in Alishewanella aestuarii B11

Class: Nucleotide-sugar biosynthesis. Proteins placed by automatic annotation (unreviewed entries).

Sub-pathway: CMP-3-deoxy-D-manno-octulosonate from 3-deoxy-D-manno-octulosonate and CTP
Step 1 of 1: 3-deoxy-manno-octulosonate cytidylyltransferase (EC 2.7.7.38). Genes: kdsB (AEST_15620, J1QJB1)
  3-deoxy-alpha-D-manno-oct-2-ulosonate + CTP = CMP-3-deoxy-beta-D-manno-octulosonate + diphosphate [RHEA:23448]
